Glutathione biosynthesis in Paraburkholderia graminis C4D1M

Class: Sulfur metabolism. Proteins placed by automatic annotation (unreviewed entries).

Sub-pathway: glutathione from L-cysteine and L-glutamate
Step 1 of 2: glutamate--cysteine ligase (EC 6.3.2.2). Genes: gshA (BgramDRAFT_4225, B1G4M0)
  L-cysteine + L-glutamate + ATP = gamma-L-glutamyl-L-cysteine + ADP + phosphate + H(+) [RHEA:13285]
Step 2 of 2: glutathione synthase (EC 6.3.2.3). Genes: gshB (BgramDRAFT_1527, B1FVQ2)
  gamma-L-glutamyl-L-cysteine + glycine + ATP = glutathione + ADP + phosphate + H(+) [RHEA:13557]
